# Solute transport > carrier-mediated transport > DMT superfamily > NST-TPT group > nucleotide sugar transporter (UTR7)

Organism: Triticum dicoccoides
Source: MapMan bin assignment (PLAZA 5.0)

Genes assigned to this bin (3):
- LOC119317110 (UDP-N-acetylglucosamine transporter UGNT1-like)
- LOC119323549 (UDP-N-acetylglucosamine transporter UGNT1-like)
- LOC119330720 (UDP-galactose/UDP-glucose transporter 7-like)

Identifier: 24.2.1.1.8
Parent bin: Solute transport > carrier-mediated transport > DMT superfamily > NST-TPT group
